Organism: Camelina sativa

Inferred computationally, by protein orthology, from the curated rice pathway; names of forms and residue numbers follow that pathway's proteins.

Steps in order:

Reaction 1: Xylose isomerase
D-xylose -> D-xylulose
Location: cytosol
Catalyst: Homologues of xylose isomerase (LOC_OS07G47290), xylose isomerase activity (EC 5.3.1.5)
Where:
  D-xylose = aldehydo-D-xylose
  Homologues of xylose isomerase (LOC_OS07G47290) = any of Csa02g062170, LOC104761850, LOC104726325
Followed by: step 2

Reaction 2: Xylulokinase
ATP + D-xylulose -> ADP + D-xylulose 5-phosphate + H+
Location: cytosol
Catalyst: xylulokinase, D-xylulokinase activity (EC 2.7.1.17)
Where:
  xylulokinase = any of Homologues of FGGY family of carbohydrate kinases (LOC_OS07G44660), Homologues of phosphotransferase (LOC_Os12g43664)
  Homologues of FGGY family of carbohydrate kinases (LOC_OS07G44660) = any of LOC104760944, LOC104724092, LOC104725461
  Homologues of phosphotransferase (LOC_Os12g43664) = any of LOC104760944, LOC104724092, LOC104725461

Participating genes (6): Csa02g062170, LOC104724092, LOC104725461, LOC104726325, LOC104760944, LOC104761850

Pathway: Xylose degradation
Plant Reactome R-CST-1119451

Part of: Carbohydrate metabolism